Organism: Homo sapiens

Predicted complexes listed under this subunit:
1. AFP, [this subunit] [hu.MAP3]

Subunit: DCUN1D4